Acarbose and validamycin biosynthesis - Streptomyces longhuiensis
KEGG pathway slon00525
Organism: Streptomyces longhuiensis (Prokaryotes > Bacteria > Actinomycetota > Streptomyces)
Derived from the reference map by orthology, which does not show that the pathway is active here.
Class: Metabolism > Biosynthesis of other secondary metabolites

Reactions
* D-Glucose 1-phosphate => dTDP-glucose. dTTP + D-Glucose 1-phosphate <=> Diphosphate + dTDP-glucose (R02328, EC 2.7.7.24). Catalysed by glucose-1-phosphate thymidylyltransferase: LGI35_31660.
* dTDP-glucose => dTDP-4-oxo-6-deoxy-D-glucose. dTDP-glucose <=> dTDP-4-oxo-6-deoxy-D-glucose + H2O (R06513, EC 4.2.1.46). Catalysed by dTDP-glucose 4,6-dehydratase: rfbB (LGI35_31690).

Compounds on the reference map, across all species
D-Glucose 1-phosphate; dTDP-glucose; dTDP-4-amino-4,6-dideoxy-D-glucose; Acarbose; dTDP-4-oxo-6-deoxy-D-glucose; Validamycin A; 2-epi-5-epi-Valiolone; 2-epi-5-epi-Valiolone 7-phosphate; 5-epi-Valiolone 7-phosphate; 5-epi-Valiolone; 2-Keto-5-epi-valiolone; Valienone; Valienone 7-phosphate; Salbostatin; Cetoniacytone A; Validoxylamine A; alpha-D-Sedoheptulopyranose 7-phosphate; Acarbose 7IV-phosphate; 5-epi-Valiolol 7-phosphate; 1-epi-Valienol 7-phosphate; 1,7-Diphospho-1-epi-valienol; NDP-1-epi-valienol 7-phosphate; dTDP-acarviose-7-phosphate; 1-epi-Valienol 1-phosphate; NDP-1-epi-valienol; Salbostatin 6'-phosphate; Validamine 7-phosphate; Validone 7-phosphate; Validoxylamine A 7'-phosphate; 2-Amino-5-epi-valiolone; 2-Aminovalienone; Cetoniacytone B; Validamycin B; Valienol 1-phosphate; GDP-valienol; Valienol 7-phosphate

Related pathways
* Pentose phosphate pathway; Amino sugar and nucleotide sugar metabolism
